Organism: Tsukamurella conjunctivitidis. Proteins placed by automatic annotation (unreviewed entries).

Sub-pathway: 7,8-dihydroneopterin triphosphate from GTP
Step 1 of 1: GTP cyclohydrolase I (EC 3.5.4.16). Genes: folE (FK530_04315, A0A5C5S553)
  GTP + H2O = 7,8-dihydroneopterin 3'-triphosphate + formate + H(+) [RHEA:17473]

Pathway: 7,8-dihydroneopterin triphosphate biosynthesis (cofactor biosynthesis) in Tsukamurella conjunctivitidis.
